Tetrahydrofolate biosynthesis in Stenotrophomonas maltophilia K279a

Class: Cofactor biosynthesis. Proteins placed by automatic annotation (unreviewed entries).

Sub-pathway: 2-amino-4-hydroxy-6-hydroxymethyl-7,8-dihydropteridine diphosphate from 7,8-dihydroneopterin triphosphate
Step 3 of 4: dihydroneopterin aldolase (EC 4.1.2.25); 7,8-dihydroneopterin epimerase (EC 5.1.99.8). Genes: folB (Smlt0447, B2FK08)
  7,8-dihydroneopterin = 6-hydroxymethyl-7,8-dihydropterin + glycolaldehyde [RHEA:10540]
  7,8-dihydroneopterin = 7,8-dihydromonapterin [RHEA:45328]

Sub-pathway: 7,8-dihydrofolate from 2-amino-4-hydroxy-6-hydroxymethyl-7,8-dihydropteridine diphosphate and 4-aminobenzoate
Step 1 of 2: dihydropteroate synthase (EC 2.5.1.15). Genes: folP (Smlt1734, B2FL24)
  (7,8-dihydropterin-6-yl)methyl diphosphate + 4-aminobenzoate = 7,8-dihydropteroate + diphosphate [RHEA:19949]
Step 2 of 2: tetrahydrofolate synthase (EC 6.3.2.17); dihydrofolate synthase (EC 6.3.2.12). Genes: folC (Smlt0964, B2FQN7)
  (6S)-5,6,7,8-tetrahydrofolyl-(gamma-L-Glu)(n) + L-glutamate + ATP = (6S)-5,6,7,8-tetrahydrofolyl-(gamma-L-Glu)(n+1) + ADP + phosphate + H(+) [RHEA:10580]
  7,8-dihydropteroate + L-glutamate + ATP = 7,8-dihydrofolate + ADP + phosphate + H(+) [RHEA:23584]
  10-formyltetrahydrofolyl-(gamma-L-Glu)(n) + L-glutamate + ATP = 10-formyltetrahydrofolyl-(gamma-L-Glu)(n+1) + ADP + phosphate + H(+) [RHEA:51904]
  (6R)-5,10-methylenetetrahydrofolyl-(gamma-L-Glu)(n) + L-glutamate + ATP = (6R)-5,10-methylenetetrahydrofolyl-(gamma-L-Glu)(n+1) + ADP + phosphate + H(+) [RHEA:51912]

Sub-pathway: 5,6,7,8-tetrahydrofolate from 7,8-dihydrofolate
Step 1 of 1: dihydrofolate reductase (EC 1.5.1.3). Genes: folA (Smlt0814, B2FPG1)
  (6S)-5,6,7,8-tetrahydrofolate + NADP(+) = 7,8-dihydrofolate + NADPH + H(+) [RHEA:15009]

Not placed at a step:
Other members. Genes: Smlt1778 (B2FL66), Smlt4031 (B2FUR6)
